Fatty Acid Degradation in Prevotella buccae (metagenomic species pangenome msp_0616)
Subsystem of Gut microbiome atlas model msp_0616, a genome-scale metabolic model of Prevotella buccae (metagenomic species pangenome msp_0616). It holds 8 reactions.
The model file names no subsystems; reactions are grouped by the subsystem or pathway that their identifiers have in BiGG, VMH, KEGG or MetaCyc, so a group may be only a fragment of its pathway.

1. Butanoyl-CoA:oxygen 2-oxidoreductase (rxn00872), EC 1.3.3.6, 1.3.99.2, 1.3.99.3, 1.3.99.-
   Crotonyl-CoA + FADH2 → FAD + Butyryl-CoA  (cytosol)

2. Palmitoyl-CoA:oxygen 2-oxidoreductase (rxn00946), EC 1.3.3.6, 1.3.99.3, 1.3.99.13, 1.3.99.-
   FADH2 + (2E)-Hexadecenoyl-CoA → FAD + Palmitoyl-CoA  (cytosol)

3. Octanoyl-CoA:oxygen 2-oxidoreductase (rxn02679), EC 1.3.3.6, 1.3.99.3, 1.3.99.13, 1.3.99.-
   FADH2 + (2E)-Octenoyl-CoA → FAD + Octanoyl-CoA  (cytosol)

4. Lauroyl-CoA:(acceptor) 2,3-oxidoreductase (rxn02720), EC 1.3.3.6, 1.3.99.3, 1.3.99.13, 1.3.99.-
   FADH2 + (2E)-Dodecenoyl-CoA → FAD + Lauroyl-CoA  (cytosol)

5. Tetradecanoyl-CoA:(acceptor) 2,3-oxidoreductase (rxn02803), EC 1.3.3.6, 1.3.99.3, 1.3.99.13, 1.3.99.-
   FADH2 + (2E)-Tetradecenoyl-CoA → FAD + Myristoyl-CoA  (cytosol)

6. Hexanoyl-CoA:(acceptor) 2,3-oxidoreductase (rxn03251), EC 1.3.3.6, 1.3.99.2, 1.3.99.3, 1.3.99.13, 1.3.99.-
   FADH2 + (2E)-Hexenoyl-CoA → FAD + Hexanoyl-CoA  (cytosol)

7. Decanoyl-CoA:(acceptor) 2,3-oxidoreductase (rxn03253), EC 1.3.3.6, 1.3.99.3, 1.3.99.13, 1.3.99.-
   FADH2 + (2E)-Decenoyl-CoA → FAD + Decanoyl-CoA  (cytosol)

8. Rubredoxin:NAD+ oxidoreductase (rxn06071), EC 1.18.1.1, 1.18.1.4
   NAD + Reduced rubredoxin ⇌ NADH + H+ + Oxidized rubredoxin  (cytosol)